Photosynthesis > photophosphorylation > photosystem II > PS-II complex > reaction center complex > component PsbI
Beta vulgaris subsp. vulgaris, MapMan bin assignment (MapMan store resource 534)

Identifier: 1.1.1.2.1.6
Parent bin: Photosynthesis > photophosphorylation > photosystem II > PS-II complex > reaction center complex

Genes assigned to this bin (1):
- alg63273.1
